Pathway: C5-Branched dibasic acid metabolism - Nakaseomyces glabratus
KEGG pathway cgr00660
Organism: Nakaseomyces glabratus (Eukaryotes > Fungi > Ascomycetes > Saccharomycetes)
The steps and any description are KEGG's general ones. This genome's genes are matched to them by orthology.
Class: Metabolism > Carbohydrate metabolism

Reactions
D-erythro-3-Methylmalate <=> 2-Oxobutanoate. 2-Oxobutanoate + CO2 + NADH + H+ <=> D-erythro-3-Methylmalate + NAD+ (R00994, EC 1.1.1.85). Catalysed by 3-isopropylmalate dehydrogenase: LEU2 (2888798).
Pyruvate => (S)-2-Acetolactate. (S)-2-Acetolactate + CO2 <=> 2 Pyruvate (R00226, EC 2.2.1.6). Catalysed by acetolactate synthase I/II/III large subunit: GVI51_K03311 (2890176); acetolactate synthase I/III small subunit: GVI51_H03685 (2888632).

Compounds on the reference map, across all species
Pyruvate; Acetyl-CoA; L-Glutamate; 2-Oxoglutarate; Acetate; Glyoxylate; Propanoyl-CoA; 2-Oxobutanoate; cis-Aconitate; Itaconate; Itaconyl-CoA; 4-Methylene-L-glutamate; (R)-Acetoin; (3S)-Citramalyl-CoA; 4-Methylene-L-glutamine; Mesaconate; 2-Methylmaleate; trans-Aconitate; (R)-2-Methylmalate; (S)-2-Methylmalate; 2-Hydroxyglutarate; Propanoyl phosphate; L-threo-3-Methylaspartate; (S)-2-Acetolactate; L-erythro-3-Methylmalyl-CoA; 2-Methylfumaryl-CoA; L-threo-3-Methylmalate; Methyloxaloacetate; D-threo-3-Methylmalate; D-erythro-3-Methylmalate; Parapyruvate; 4-Hydroxy-4-methylglutamate; 4-Methylene-2-oxoglutarate; 4-Methyl-L-glutamate; 2-Hydroxyparaconate

Related pathways
Glycolysis / Gluconeogenesis; Citrate cycle (TCA cycle); Alanine, aspartate and glutamate metabolism; Valine, leucine and isoleucine biosynthesis; Pyruvate metabolism; Propanoate metabolism; Nicotinate and nicotinamide metabolism
